D-ribose degradation in Pantoea rodasii

Class: Carbohydrate metabolism. Proteins placed by automatic annotation (unreviewed entries).

Sub-pathway: D-ribose 5-phosphate from beta-D-ribopyranose
Step 1 of 2: D-ribose pyranase (EC 5.4.99.62). Genes: rbsD (PRCB_10540, A0A2M9WE47)
  beta-D-ribopyranose = beta-D-ribofuranose [RHEA:25432]
Step 2 of 2: ribokinase (EC 2.7.1.15). Genes: rbsK (PRCB_24180, A0A2M9W6I9), rbsK (PRCB_10305, A0A2M9WE24), rbsK (PRCB_10560, A0A2M9WE36), rbsK (PRCB_08320, A0A2M9WGQ2)
  D-ribose + ATP = D-ribose 5-phosphate + ADP + H(+) [RHEA:13697]

Not placed at a step:
Member: deoxyribokinase (EC 2.7.1.229). Genes: rbsK (PRCB_26420, A0A2M9W5A2)
  2-deoxy-D-ribose + ATP = 2-deoxy-D-ribose 5-phosphate + ADP + H(+) [RHEA:30871]
